Intracellular signaling by second messengers

Organism: Danio rerio
Source: Reactome R-DRE-9006925

Inferred computationally, by protein orthology, from the curated human pathway; names of forms and residue numbers follow that pathway's proteins.

Parent pathway: Signaling Pathways
Child pathways:
- DAG and IP3 signaling
- PI3K/AKT Signaling

References, PMID: 25056711, 26588873, 26275497, 27065076, 26922871

Members (sub-pathways included) (187): A0A0N4SUD2, A0A0R4I9X7, A0A0R4IE41, A0A0R4INZ6, A0A1D5NS95, A0A2R8QPC3, A8E7N8, B8A467, E7EY34, E7EY65, E7F1P1, E7FCS5, E7FDV3, E9QDH7, F1QIR0, F1RB57, F1RC43, F6NYV8, adcy1b, adcy2b, adcy5, adcy6a, adcy8, adrm1, akt2, akt3b, btr04, casp9, cdkn1ba, chd4b, chuk, creb1b, csnk2a2b, csnk2b, egfra, epgn, erbb2, erbb3b, erbb4a, esr1, esr2b, fgf10a, fgf16, fgf17, fgf18a, fgf19, fgf1a, fgf2, fgf20a, fgf20b, fgf22, fgf23, fgf3, fgf4, fgf5, fgf7, fgf8a, fgfr1a, fgfr2, fgfr3, fgfr4, foxo1a, foxo3b, foxo4, foxo6b, frs2b, fynb, gatad2ab, grb2a, grb2b, grk3, hbegfa, hdac1, hgfa, ier3, irs1, irs2b, kita, kitlga, klb, lamtor1, lamtor2, lamtor3, lamtor4, lamtor5, lck, maf1b, mapk1, mapk3, mapkap1, mdm2, met, mkrn1, mlst8, mta1, mta2, mtor, nr4a1, nrg1, nrg2b, ntrk3a, otud3, pde1a, pdgfab, pdgfbb, pdgfra, pdpk1b, pik3ca, pik3cb, pik3cd, pik3r1, pik3r2, pik3r3a, pip4k2aa, pip4k2ca, pip5k1aa, ppp2caa, ppp2cb, ppp2r1ba, ppp2r1bb, ppp2r5b, ppp2r5cb, prex2, prkacab, prkacba, prkar1aa, prkar1b, prkar2aa, prkcaa, prkcda, prr5a, psma1, psma2a, psma2b, psma3, psma4, psma5, psma6a, psmb1, psmb13a, psmb2, psmb3, psmb5, psmb6, psmc1a, psmc2, psmc3, psmc4, psmc5, psmc6, psmd1, psmd11b, psmd12, psmd13, psmd14, psmd3, psmd6, psmd7, psmd8, ptenb, rac1a, rac2, rbbp4, rbbp7, rheb, rhogb, rnf146, rps27a, rptor, rraga, rragca, rragd, sall4, sgk1, si:dkey-1h24.6, slc38a9, src, strn, trib3, trim108, trim109, trim47, uba52, ubc, usp13, wwp2, xiap